A KEGG organism pathway
Organism: Pseudomonas brenneri (Prokaryotes > Bacteria > other Gammaproteobacteria > Pseudomonas)
Derived from the reference map by orthology, which does not show that the pathway is active here.

[Interactions and regulation (reference wiring, genes placed by orthology)]
  QDY63_09170 [cheA] activates QDY63_09160 [cheY], QDY63_09175 [cheB]/QDY63_15220 [cheB] and QDY63_19430 [cheV]/QDY63_21805 [cheV]/QDY63_24280 [cheV] by phosphorylation.
  QDY63_09175 [cheB]/QDY63_15220 [cheB] activates and inhibits QDY63_01160 [mcp] group (QDY63_01160 [mcp], QDY63_01970 [mcp], QDY63_03225 [mcp], QDY63_03230 [mcp], QDY63_03570 [mcp], QDY63_04420 [mcp], QDY63_04915 [mcp], QDY63_05545 [mcp], QDY63_09570 [mcp], QDY63_09670 [mcp], QDY63_12740 [mcp], QDY63_15305 [mcp], QDY63_15485 [mcp], QDY63_16315 [mcp], QDY63_16740 [mcp], QDY63_18605 [mcp], QDY63_18615 [mcp], QDY63_22055 [mcp], QDY63_22235 [mcp], QDY63_22775 [mcp], QDY63_23085 [mcp], QDY63_25095 [mcp], QDY63_26510 [mcp], QDY63_29095 [mcp]) and QDY63_20790 [aer]/QDY63_20930 [aer]/QDY63_24295 [aer] by demethylation.
  QDY63_20790 [aer]/QDY63_20930 [aer]/QDY63_24295 [aer] activates the complex of QDY63_09195 [cheW]/QDY63_09200 [cheW] + QDY63_09170 [cheA].
  QDY63_01160 [mcp] group activates the complex of QDY63_09195 [cheW]/QDY63_09200 [cheW] + QDY63_09170 [cheA].
  QDY63_09160 [cheY] acts indirectly on the complex of fliN + fliM + fliG.
  The complex of fliN + fliM + fliG acts indirectly on the complex of motA/QDY63_09180 [motA] + motB/motD.
  cheR/QDY63_15215 [cheR] activates and inhibits QDY63_01160 [mcp] group and QDY63_20790 [aer]/QDY63_20930 [aer]/QDY63_24295 [aer] by methylation.
  QDY63_09165 [cheZ] inhibits QDY63_09160 [cheY] by dephosphorylation.
  fliN inhibits QDY63_09160 [cheY] by dephosphorylation.
  D-Ribose activates QDY63_10635 [rbsB] group (QDY63_10635 [rbsB], QDY63_11760 [rbsB], QDY63_13195 [rbsB], QDY63_21305 [rbsB]).
  Dipeptide activates QDY63_00100 [dppA] group (QDY63_00100 [dppA], QDY63_24935 [dppA], QDY63_24940 [dppA], QDY63_24950 [dppA]).

[Genes]
  QDY63_01160: PAS domain-containing methyl-accepting chemotaxis protein [K03406]
  QDY63_01970: methyl-accepting chemotaxis protein [K03406]
  QDY63_03225: methyl-accepting chemotaxis protein [K03406]
  QDY63_03230: methyl-accepting chemotaxis protein [K03406]
  QDY63_03570: methyl-accepting chemotaxis protein [K03406]
  QDY63_04420: methyl-accepting chemotaxis protein [K03406]
  QDY63_04915: methyl-accepting chemotaxis protein [K03406]
  QDY63_05545: PAS domain-containing methyl-accepting chemotaxis protein [K03406]
  QDY63_09570: methyl-accepting chemotaxis protein [K03406]
  QDY63_09670: methyl-accepting chemotaxis protein [K03406]
  QDY63_12740: methyl-accepting chemotaxis protein [K03406]
  QDY63_15305: methyl-accepting chemotaxis protein [K03406]
  QDY63_15485: methyl-accepting chemotaxis protein [K03406]
  QDY63_16315: methyl-accepting chemotaxis protein [K03406]
  QDY63_16740: methyl-accepting chemotaxis protein [K03406]
  QDY63_18605: methyl-accepting chemotaxis protein [K03406]
  QDY63_18615: methyl-accepting chemotaxis protein [K03406]
  QDY63_22055: PAS domain-containing methyl-accepting chemotaxis protein [K03406]
  QDY63_22235: PAS domain-containing methyl-accepting chemotaxis protein [K03406]
  QDY63_22775: methyl-accepting chemotaxis protein [K03406]
  QDY63_23085: methyl-accepting chemotaxis protein [K03406]
  QDY63_25095: methyl-accepting chemotaxis protein [K03406]
  QDY63_26510: PAS domain-containing methyl-accepting chemotaxis protein [K03406]
  QDY63_29095: methyl-accepting chemotaxis protein [K03406]
  QDY63_20790: PAS domain-containing methyl-accepting chemotaxis protein [K03776]
  QDY63_20930: PAS domain-containing methyl-accepting chemotaxis protein [K03776]
  QDY63_24295: PAS domain-containing methyl-accepting chemotaxis protein [K03776]
  QDY63_10635: sugar ABC transporter substrate-binding protein [K10439]
  QDY63_11760: substrate-binding domain-containing protein [K10439]
  QDY63_13195: sugar ABC transporter substrate-binding protein [K10439]
  QDY63_21305: substrate-binding domain-containing protein [K10439]
  QDY63_00100: ABC transporter substrate-binding protein [K12368]
  QDY63_24935: ABC transporter substrate-binding protein [K12368]
  QDY63_24940: ABC transporter substrate-binding protein [K12368]
  QDY63_24950: ABC transporter substrate-binding protein [K12368]
  QDY63_09170: chemotaxis protein CheA [K03407; EC 2.7.13.3]
  QDY63_09195: chemotaxis protein CheW [K03408]
  QDY63_09200: chemotaxis protein CheW [K03408]
  QDY63_09160: chemotaxis response regulator CheY [K03413]
  QDY63_09165: protein phosphatase CheZ [K03414]
  QDY63_09175: chemotaxis response regulator protein-glutamate methylesterase [K03412; EC 3.1.1.61, 3.5.1.44]
  QDY63_15220: chemotaxis protein CheB [K03412; EC 3.1.1.61, 3.5.1.44]
  QDY63_19430: chemotaxis protein CheV [K03415]
  QDY63_21805: chemotaxis protein CheV [K03415]
  QDY63_24280: chemotaxis protein [K03415]
  QDY63_15215: protein-glutamate O-methyltransferase CheR [K00575; EC 2.1.1.80]
  cheR (QDY63_21800): (GenBank) protein-glutamate O-methyltransferase CheR [K00575; EC 2.1.1.80]
  fliG (QDY63_09050): (GenBank) flagellar motor switch protein FliG [K02410]
  fliM (QDY63_09100): (GenBank) flagellar motor switch protein FliM [K02416]
  fliN (QDY63_09105): (GenBank) flagellar motor switch protein FliN [K02417]
  motA (QDY63_03865): (GenBank) flagellar motor stator protein MotA [K02556]
  QDY63_09180: flagellar motor protein [K02556]
  motB (QDY63_03870): (GenBank) flagellar motor protein MotB [K02557]
  motD (QDY63_09185): (GenBank) flagellar motor protein MotD [K02557]

The pathway described above: Bacterial chemotaxis - Pseudomonas brenneri
KEGG pathway pbre02030
Class: Cellular Processes > Cell motility
